Psychrobacter_glaciei_S2_bc02_testmultiplegenomes (TheMEMOLab/SalmonMicrobialGenomeAtlas_SMGA): Thiamine metabolism
Organism: Psychrobacter glaciei
9 reactions and 10 genes.
The model file names no subsystems; reactions are grouped by the subsystem or pathway that their identifiers have in BiGG, VMH, KEGG or MetaCyc, so a group may be only a fragment of its pathway.

1. Thiamin hydrolase, EC 3.5.99.2
   H2O + Thiamin -> H+ + 4-Amino-5-hydroxymethyl-2-methylpyrimidine + 4-Methyl-5-(2-hydroxyethyl)-thiazole  (cytosol)
   Genes: Psychrobacter_glaciei_S2_bc02__testmultiplegenomes.RAST.CDS.813

2. ATP 4 amino 5 hydroxymethyl 2 methylpyrimidine 5 phosphotransferase, EC 2.7.1.49
   ATP + 4-Amino-5-hydroxymethyl-2-methylpyrimidine -> H+ + ADP + 4-Amino-2-methyl-5-phosphomethylpyrimidine  (cytosol)
   Genes: Psychrobacter_glaciei_S2_bc02__testmultiplegenomes.RAST.CDS.2236 or Psychrobacter_glaciei_S2_bc02__testmultiplegenomes.RAST.CDS.2237

3. ATP 4 amino 2 methyl 5 phosphomethylpyrimidine phosphotransferase, EC 2.7.4.7
   ATP + H+ + 4-Amino-2-methyl-5-phosphomethylpyrimidine -> ADP + 2-Methyl-4-amino-5-hydroxymethylpyrimidine diphosphate  (cytosol)
   Genes: Psychrobacter_glaciei_S2_bc02__testmultiplegenomes.RAST.CDS.2236 or Psychrobacter_glaciei_S2_bc02__testmultiplegenomes.RAST.CDS.2237

4. 2 methyl 4 amino 5 hydroxymethylpyrimidine diphosphate 4 methyl 5 2 phosphoethyl thiazole 2 methyl 4 aminopyridine 5 methenyltransferase, EC 2.5.1.3
   4-Methyl-5-(2-phosphoethyl)-thiazole + 2-Methyl-4-amino-5-hydroxymethylpyrimidine diphosphate -> Diphosphate + Thiamin monophosphate  (cytosol)
   Genes: Psychrobacter_glaciei_S2_bc02__testmultiplegenomes.RAST.CDS.2968 or Psychrobacter_glaciei_S2_bc02__testmultiplegenomes.RAST.CDS.2969

5. ATP thiamin phosphate phosphotransferase, EC 2.7.4.16
   ATP + H+ + Thiamin monophosphate -> ADP + Thiamine diphosphate  (cytosol)
   Genes: Psychrobacter_glaciei_S2_bc02__testmultiplegenomes.RAST.CDS.1850

6. thiamine phosphate diphosphorylase, EC 2.5.1.3
   2 H+ + 2-Methyl-4-amino-5-hydroxymethylpyrimidine diphosphate + 2-(2-Carboxy-4-methylthiazol-5-yl)ethyl phosphate -> Diphosphate + CO2 + Thiamin monophosphate  (cytosol)
   Genes: Psychrobacter_glaciei_S2_bc02__testmultiplegenomes.RAST.CDS.2968 or Psychrobacter_glaciei_S2_bc02__testmultiplegenomes.RAST.CDS.2969

7. thiC gene name, EC 4.1.99.17
   S-Adenosyl-L-methionine + 5-amino-1-(5-phospho-D-ribosyl)imidazole <-> H+ + L-Methionine + Formate + 4-Amino-2-methyl-5-phosphomethylpyrimidine + 5'-Deoxyadenosine + Carbon monoxide  (cytosol)
   Genes: Psychrobacter_glaciei_S2_bc02__testmultiplegenomes.RAST.CDS.2107

8. ATP thiamine phosphotransferase, EC 2.7.1.89
   ATP + Thiamin -> H+ + ADP + Thiamin monophosphate  (cytosol)
   Genes: unknown gene

9. 1 Deoxy D xylulose 5 phosphate pyruvate lyase carboxylating, EC 2.2.1.7
   H+ + Pyruvate + Glyceraldehyde 3-phosphate -> CO2 + 1-deoxy-D-xylulose 5-phosphate  (cytosol)
   Genes: Psychrobacter_glaciei_S2_bc02__testmultiplegenomes.RAST.CDS.2352 or Psychrobacter_glaciei_S2_bc02__testmultiplegenomes.RAST.CDS.2354 or Psychrobacter_glaciei_S2_bc02__testmultiplegenomes.RAST.CDS.2353